Organism: Dialister micraerophilus DSM 19965. Proteins placed by automatic annotation (unreviewed entries).

Sub-pathway: AMP from IMP
Step 1 of 2: adenylosuccinate synthase (EC 6.3.4.4). Genes: purA (HMPREF9083_0595, F2BWM8)
  IMP + L-aspartate + GTP = N(6)-(1,2-dicarboxyethyl)-AMP + GDP + phosphate + 2 H(+) [RHEA:15753]
Step 2 of 2: adenylosuccinate lyase (EC 4.3.2.2). Genes: purB (HMPREF9083_0596, F2BWM9)
  (2S)-2-[5-amino-1-(5-phospho-beta-D-ribosyl)imidazole-4-carboxamido]succinate = 5-amino-1-(5-phospho-beta-D-ribosyl)imidazole-4-carboxamide + fumarate [RHEA:23920]
  N(6)-(1,2-dicarboxyethyl)-AMP = fumarate + AMP [RHEA:16853]

Pathway: AMP biosynthesis via de novo pathway (purine metabolism) in Dialister micraerophilus DSM 19965.
